Proline degradation in Algibacter luteus HNIBRBA226

Genome GCF_030344935.1 (Bacteroidota); 2 of 2 orthologous groups present.

- AdhE, Succinate-semialdehyde dehydrogenase (COG1012; EC 1.2.1.16): O5O44_RS00845 (WP_289195347.1, 517 aa), O5O44_RS03435 (WP_289195741.1, 528 aa), O5O44_RS05190 (WP_289196018.1, 479 aa), O5O44_RS10590 (WP_289194328.1, 459 aa), O5O44_RS13190 (WP_289194735.1, 479 aa), O5O44_RS13370 (WP_289194759.1, 542 aa), O5O44_RS15880 (WP_019387711.1, 530 aa)
  (1) succinate semialdehyde + NADP(+) + H2O = succinate + NADPH + 2 H(+). (2) succinate semialdehyde + NAD(+) + H2O = succinate + NADH + 2 H(+)
- PutA, Proline dehydrogenase (COG0506; EC 1.5.5.2): O5O44_RS09580 (WP_289194151.1, 391 aa)
  L-proline + a quinone = (S)-1-pyrroline-5-carboxylate + a quinol + H(+)
